Organism: Sulfuritortus calidifontis. Proteins placed by automatic annotation (unreviewed entries).

Sub-pathway: thiamine phosphate from 4-amino-2-methyl-5-diphosphomethylpyrimidine and 4-methyl-5-(2-phosphoethyl)-thiazole
Step 1 of 1: thiamine phosphate synthase (EC 2.5.1.3). Genes: thiE (EDC61_11227, A0A4R3JW00)
  2-(2-carboxy-4-methylthiazol-5-yl)ethyl phosphate + 4-amino-2-methyl-5-(diphosphooxymethyl)pyrimidine + 2 H(+) = thiamine phosphate + CO2 + diphosphate [RHEA:47848]
  4-methyl-5-(2-phosphooxyethyl)-thiazole + 4-amino-2-methyl-5-(diphosphooxymethyl)pyrimidine + H(+) = thiamine phosphate + diphosphate [RHEA:22328]
  2-[(2R,5Z)-2-carboxy-4-methylthiazol-5(2H)-ylidene]ethyl phosphate + 4-amino-2-methyl-5-(diphosphooxymethyl)pyrimidine + 2 H(+) = thiamine phosphate + CO2 + diphosphate [RHEA:47844]

Sub-pathway: thiamine diphosphate from thiamine phosphate
Step 1 of 1: thiamine-phosphate kinase (EC 2.7.4.16). Genes: thiL (EDC61_1058, A0A4R3JVY2)
  thiamine phosphate + ATP = thiamine diphosphate + ADP [RHEA:15913]

Not placed at a step:
Member: phosphomethylpyrimidine synthase (EC 4.1.99.17). Genes: thiC (EDC61_11219, A0A4R3JVS5)
  5-amino-1-(5-phospho-beta-D-ribosyl)imidazole + S-adenosyl-L-methionine = 4-amino-2-methyl-5-(phosphooxymethyl)pyrimidine + CO + 5'-deoxyadenosine + formate + L-methionine + 3 H(+) [RHEA:24840]
Member: thiazole synthase (EC 2.8.1.10). Genes: thiG (EDC61_11849, A0A4R3JS88)
  [ThiS sulfur-carrier protein]-C-terminal-Gly-aminoethanethioate + 2-iminoacetate + 1-deoxy-D-xylulose 5-phosphate = [ThiS sulfur-carrier protein]-C-terminal Gly-Gly + 2-[(2R,5Z)-2-carboxy-4-methylthiazol-5(2H)-ylidene]ethyl phosphate + 2 H2O + H(+) [RHEA:26297]
Other members. Genes: EDC61_11226 (A0A4R3JTZ5), EDC61_104125 (A0A4R3JWV7)

Pathway: thiamine diphosphate biosynthesis (cofactor biosynthesis) in Sulfuritortus calidifontis.
